# Thiamine metabolism - Actinotignum schaalii
KEGG pathway asg00730
Organism: Actinotignum schaalii (Prokaryotes > Bacteria > Actinomycetota > Actinotignum)
Genes are placed on KEGG's reference pathway by orthology. The organism may not use every step.
Class: Metabolism > Metabolism of cofactors and vitamins

[Reactions]
  Thiamin monophosphate => Thiamin diphosphate. ATP + Thiamin monophosphate <=> ADP + Thiamin diphosphate (R00617, EC 2.7.4.16). Catalysed by thiamine-monophosphate kinase: FB03_02895.
  Thiamin monophosphate => Thiamine. Thiamin monophosphate + H2O <=> Thiamine + Orthophosphate (R02135, EC 3.1.3.100). Catalysed by ribosome biogenesis GTPase / thiamine phosphate phosphatase: FB03_08270.
  Thiamin diphosphate => Thiamin monophosphate. Thiamin diphosphate + H2O <=> Thiamin monophosphate + Orthophosphate (R00615, EC 3.6.1.-). Catalysed by ribosome biogenesis GTPase / thiamine phosphate phosphatase: FB03_08270.
  Thiamin diphosphate => Thiamin triphosphate. Thiamin diphosphate + ADP <=> Thiamin triphosphate + AMP (R11319, EC 2.7.4.3). Catalysed by adenylate kinase: FB03_03830.
